# Mitophagy - yeast - Pyricularia pennisetigena
KEGG pathway ppei04139
Organism: Pyricularia pennisetigena (Eukaryotes > Fungi > Ascomycetes > Sordariomycetes)
Projected from a reference pathway through KEGG orthologs, so not all of it need apply to this organism.
Class: Cellular Processes > Transport and catabolism

Interactions and regulation (reference wiring, genes placed by orthology):
* Key: -> activation, -| inhibition, => induced expression, =| repressed expression, --- binding, -+- dissociation, ..> indirect effect, -/- lost interaction, ... state change.
* Sirolimus (JAN/USAN/INN) is linked to PpBr36_05088 [MTOR] (relation type not given)
* PpBr36_05088 [MTOR] -> the complex of PpBr36_04562 [SNRPD3] + PpBr36_05706 [SIN3A]
* PpBr36_00979 [WSC]/PpBr36_04772 [WSC] -> PpBr36_04931 [PRKCA] (indirect effect)
* PpBr36_04931 [PRKCA] -> PpBr36_08259 [BCK1] (phosphorylation)
* PpBr36_08259 [BCK1] -> PpBr36_06075 [MKK1_2] (phosphorylation)
* PpBr36_06075 [MKK1_2] -> PpBr36_03315 [MAPK7] (phosphorylation)
* PpBr36_01958 [SLN1] -| PpBr36_09295 [SSK1] (indirect effect)
* PpBr36_09295 [SSK1] -> PpBr36_09602 [PBS2] (indirect effect)
* PpBr36_09602 [PBS2] -> PpBr36_01347 [P38] (phosphorylation)
* PpBr36_01347 [P38] -> PpBr36_05624 [CSNK2A]/PpBr36_05139 [CSNK2B]/PpBr36_08723 [CSNK2B] (indirect effect)
* PpBr36_02901 [FIS1] -> PpBr36_05944 [DNM1L]
* PpBr36_05944 [DNM1L] -> PpBr36_05327 [ATG11]
* the complex of PpBr36_03552 [MDM34] + PpBr36_03431 [MDM10] + PpBr36_00546 [MDM12] + PpBr36_00525 [MMM1] -> PpBr36_05944 [DNM1L]

Genes:
* PpBr36_05088: hypothetical protein [K07203; EC 2.7.11.1]
* PpBr36_04562: hypothetical protein [K11088]
* PpBr36_05706: uncharacterized protein [K11644]
* PpBr36_04398: hypothetical protein [K08955; EC 3.4.24.-]
* PpBr36_00979: hypothetical protein [K11244]
* PpBr36_04772: hypothetical protein [K11244]
* PpBr36_04931: hypothetical protein [K02677; EC 2.7.11.13]
* PpBr36_08259: hypothetical protein [K11229; EC 2.7.11.25]
* PpBr36_06075: uncharacterized protein [K08294; EC 2.7.12.2]
* PpBr36_03315: hypothetical protein [K04464; EC 2.7.11.24]
* PpBr36_01958: hypothetical protein [K11231; EC 2.7.13.3]
* PpBr36_09295: uncharacterized protein [K11233]
* PpBr36_09602: uncharacterized protein [K11227; EC 2.7.12.2]
* PpBr36_01347: hypothetical protein [K04441; EC 2.7.11.24]
* PpBr36_05624: uncharacterized protein [K03097; EC 2.7.11.1]
* PpBr36_05139: hypothetical protein [K03115]
* PpBr36_08723: hypothetical protein [K03115]
* PpBr36_02901: hypothetical protein [K17969]
* PpBr36_05944: uncharacterized protein [K17065; EC 3.6.5.5]
* PpBr36_05327: hypothetical protein [K08330]
* PpBr36_03552: hypothetical protein [K17775]
* PpBr36_03431: hypothetical protein [K17774]
* PpBr36_00546: hypothetical protein [K17765]
* PpBr36_00525: hypothetical protein [K17764]
* PpBr36_08078: hypothetical protein [K08341]
* PpBr36_05979: uncharacterized protein [K08269; EC 2.7.11.1]
* PpBr36_03442: hypothetical protein [K19717]
* PpBr36_04389: hypothetical protein [K19708; EC 3.1.3.16, 3.1.3.43]
* PpBr36_06172: uncharacterized protein [K00889; EC 2.7.1.68]
* PpBr36_08326: hypothetical protein [K18191]
* PpBr36_00591: hypothetical protein [K02332; EC 2.7.7.7]
* PpBr36_05636: uncharacterized protein [K17800]
* PpBr36_02823: hypothetical protein [K11841; EC 3.4.19.12]
